# LOC106298352 targets (part 2 of 3)

Organism: Brassica oleracea
Source: PlantRegMap

Genes with the motif in their promoter, continued:
LOC106310176, LOC106310199, LOC106310206, LOC106310208, LOC106310226, LOC106310241, LOC106310259, LOC106310263, LOC106310275, LOC106310288, LOC106310302, LOC106310306, LOC106310308, LOC106310312, LOC106310318, LOC106310355, LOC106310369, LOC106310396, LOC106310397, LOC106310412, LOC106310414, LOC106310433, LOC106310452, LOC106310461, LOC106310471,
LOC106310472, LOC106310480, LOC106310489, LOC106310491, LOC106310535, LOC106310573, LOC106310584, LOC106310585, LOC106310603, LOC106310605, LOC106310625, LOC106310647, LOC106310651, LOC106310653, LOC106310671, LOC106310759, LOC106310767, LOC106310768, LOC106310814, LOC106310820, LOC106310830, LOC106310832, LOC106310883, LOC106310892, LOC106310902,
LOC106310904, LOC106310922, LOC106310941, LOC106310944, LOC106310954, LOC106310968, LOC106310970, LOC106310979, LOC106310986, LOC106310990, LOC106310999, LOC106311000, LOC106311001, LOC106311012, LOC106311031, LOC106311032, LOC106311042, LOC106311046, LOC106311052, LOC106311099, LOC106311109, LOC106311125, LOC106311130, LOC106311143, LOC106311144,
LOC106311158, LOC106311161, LOC106311169, LOC106311178, LOC106311183, LOC106311201, LOC106311219, LOC106311230, LOC106311239, LOC106311242, LOC106311257, LOC106311284, LOC106311291, LOC106311300, LOC106311314, LOC106311319, LOC106311323, LOC106311347, LOC106311354, LOC106311367, LOC106311375, LOC106311393, LOC106311409, LOC106311429, LOC106311467,
LOC106311471, LOC106311473, LOC106311488, LOC106311496, LOC106311502, LOC106311505, LOC106311509, LOC106311523, LOC106311563, LOC106311576, LOC106311591, LOC106311603, LOC106311614, LOC106311617, LOC106311626, LOC106311627, LOC106311645, LOC106311648, LOC106311662, LOC106311702, LOC106311718, LOC106311722, LOC106311723, LOC106311724, LOC106311732,
LOC106311752, LOC106311756, LOC106311822, LOC106311827, LOC106311840, LOC106311859, LOC106311867, LOC106311884, LOC106311901, LOC106311918, LOC106311932, LOC106311965, LOC106311966, LOC106311976, LOC106311987, LOC106311988, LOC106312004, LOC106312005, LOC106312008, LOC106312018, LOC106312039, LOC106312061, LOC106312070, LOC106312071, LOC106312089,
LOC106312100, LOC106312116, LOC106312131, LOC106312142, LOC106312164, LOC106312194, LOC106312197, LOC106312203, LOC106312207, LOC106312222, LOC106312226, LOC106312231, LOC106312273, LOC106312278, LOC106312307, LOC106312326, LOC106312345, LOC106312357, LOC106312370, LOC106312376, LOC106312403, LOC106312413, LOC106312458, LOC106312465, LOC106312480,
LOC106312481, LOC106312506, LOC106312510, LOC106312517, LOC106312518, LOC106312523, LOC106312524, LOC106312532, LOC106312533, LOC106312537, LOC106312539, LOC106312543, LOC106312555, LOC106312566, LOC106312568, LOC106312579, LOC106312588, LOC106312589, LOC106312594, LOC106312613, LOC106312622, LOC106312623, LOC106312638, LOC106312651, LOC106312654,
LOC106312657, LOC106312711, LOC106312717, LOC106312722, LOC106312723, LOC106312739, LOC106312741, LOC106312753, LOC106312760, LOC106312767, LOC106312783, LOC106312838, LOC106312843, LOC106312853, LOC106312865, LOC106312874, LOC106312894, LOC106312903, LOC106312912, LOC106312919, LOC106312942, LOC106312947, LOC106312951, LOC106312958, LOC106312973,
LOC106312986, LOC106312992, LOC106312994, LOC106312995, LOC106313012, LOC106313016, LOC106313017, LOC106313031, LOC106313042, LOC106313043, LOC106313051, LOC106313061, LOC106313062, LOC106313064, LOC106313068, LOC106313088, LOC106313108, LOC106313114, LOC106313120, LOC106313122, LOC106313128, LOC106313146, LOC106313149, LOC106313152, LOC106313166,
LOC106313169, LOC106313191, LOC106313199, LOC106313205, LOC106313226, LOC106313233, LOC106313242, LOC106313243, LOC106313247, LOC106313251, LOC106313264, LOC106313265, LOC106313267, LOC106313275, LOC106313284, LOC106313286, LOC106313291, LOC106313299, LOC106313302, LOC106313305, LOC106313317, LOC106313320, LOC106313340, LOC106313418, LOC106313419,
LOC106313424, LOC106313432, LOC106313444, LOC106313452, LOC106313459, LOC106313463, LOC106313465, LOC106313474, LOC106313476, LOC106313477, LOC106313480, LOC106313485, LOC106313507, LOC106313581, LOC106313584, LOC106313593, LOC106313598, LOC106313609, LOC106313613, LOC106313614, LOC106313639, LOC106313645, LOC106313653, LOC106313654, LOC106313655,
LOC106313664, LOC106313674, LOC106313677, LOC106313686, LOC106313694, LOC106313725, LOC106313741, LOC106313742, LOC106313760, LOC106313800, LOC106313801, LOC106313833, LOC106313838, LOC106313843, LOC106313861, LOC106313863, LOC106313876, LOC106313888, LOC106313909, LOC106313912, LOC106313940, LOC106313951, LOC106313954, LOC106313958, LOC106313960,
LOC106313962, LOC106313963, LOC106314007, LOC106314010, LOC106314030, LOC106314043, LOC106314050, LOC106314054, LOC106314058, LOC106314097, LOC106314116, LOC106314126, LOC106314129, LOC106314137, LOC106314145, LOC106314151, LOC106314154, LOC106314165, LOC106314173, LOC106314184, LOC106314186, LOC106314213, LOC106314222, LOC106314229, LOC106314237,
LOC106314250, LOC106314259, LOC106314262, LOC106314286, LOC106314295, LOC106314301, LOC106314306, LOC106314308, LOC106314320, LOC106314332, LOC106314333, LOC106314337, LOC106314341, LOC106314355, LOC106314361, LOC106314385, LOC106314411, LOC106314420, LOC106314421, LOC106314426, LOC106314461, LOC106314464, LOC106314467, LOC106314478, LOC106314480,
LOC106314486, LOC106314494, LOC106314509, LOC106314516, LOC106314528, LOC106314548, LOC106314562, LOC106314565, LOC106314586, LOC106314593, LOC106314604, LOC106314614, LOC106314624, LOC106314626, LOC106314646, LOC106314652, LOC106314656, LOC106314675, LOC106314683, LOC106314694, LOC106314698, LOC106314707, LOC106314720, LOC106314744, LOC106314765,
LOC106314766, LOC106314768, LOC106314773, LOC106314797, LOC106314806, LOC106314832, LOC106314846, LOC106314859, LOC106314868, LOC106314878, LOC106314882, LOC106314892, LOC106314899, LOC106314903, LOC106314904, LOC106314917, LOC106314919, LOC106314921, LOC106314928, LOC106314935, LOC106314955, LOC106314993, LOC106315077, LOC106315104, LOC106315125,
LOC106315127, LOC106315129, LOC106315132, LOC106315133, LOC106315135, LOC106315143, LOC106315147, LOC106315159, LOC106315199, LOC106315213, LOC106315216, LOC106315260, LOC106315274, LOC106315279, LOC106315283, LOC106315284, LOC106315289, LOC106315296, LOC106315311, LOC106315314, LOC106315335, LOC106315337, LOC106315355, LOC106315363, LOC106315366,
LOC106315377, LOC106315397, LOC106315404, LOC106315408, LOC106315419, LOC106315420, LOC106315424, LOC106315426, LOC106315428, LOC106315435, LOC106315454, LOC106315462, LOC106315499, LOC106315518, LOC106315521, LOC106315523, LOC106315528, LOC106315529, LOC106315534, LOC106315539, LOC106315542, LOC106315558, LOC106315560, LOC106315569, LOC106315581,
LOC106315582, LOC106315583, LOC106315590, LOC106315593, LOC106315618, LOC106315621, LOC106315639, LOC106315651, LOC106315654, LOC106315677, LOC106315695, LOC106315700, LOC106315709, LOC106315713, LOC106315716, LOC106315738, LOC106315750, LOC106315755, LOC106315775, LOC106315776, LOC106315781, LOC106315796, LOC106315803, LOC106315811, LOC106315813,
LOC106315814, LOC106315822, LOC106315833, LOC106315848, LOC106315859, LOC106315865, LOC106315888, LOC106315890, LOC106315902, LOC106315903, LOC106315931, LOC106315949, LOC106315952, LOC106315960, LOC106315970, LOC106315975, LOC106315989, LOC106316005, LOC106316006, LOC106316008, LOC106316009, LOC106316023, LOC106316028, LOC106316045, LOC106316046,
LOC106316058, LOC106316062, LOC106316093, LOC106316096, LOC106316099, LOC106316124, LOC106316125, LOC106316130, LOC106316141, LOC106316145, LOC106316154, LOC106316155, LOC106316180, LOC106316183, LOC106316194, LOC106316202, LOC106316204, LOC106316205, LOC106316214, LOC106316241, LOC106316269, LOC106316282, LOC106316305, LOC106316341, LOC106316363,
LOC106316364, LOC106316396, LOC106316400, LOC106316406, LOC106316409, LOC106316410, LOC106316425, LOC106316429, LOC106316432, LOC106316439, LOC106316463, LOC106316465, LOC106316479, LOC106316485, LOC106316487, LOC106316553, LOC106316574, LOC106316597, LOC106316602, LOC106316614, LOC106316620, LOC106316630, LOC106316635, LOC106316637, LOC106316661,
LOC106316665, LOC106316671, LOC106316681, LOC106316696, LOC106316699, LOC106316719, LOC106316748, LOC106316761, LOC106316763, LOC106316776, LOC106316786, LOC106316816, LOC106316826, LOC106316827, LOC106316828, LOC106316852, LOC106316887, LOC106316902, LOC106316904, LOC106316909, LOC106316933, LOC106316940, LOC106316945, LOC106316949, LOC106316973,
LOC106316992, LOC106317009, LOC106317010, LOC106317032, LOC106317033, LOC106317039, LOC106317049, LOC106317053, LOC106317054, LOC106317076, LOC106317077, LOC106317093, LOC106317098, LOC106317116, LOC106317136, LOC106317141, LOC106317147, LOC106317159, LOC106317182, LOC106317185, LOC106317187, LOC106317200, LOC106317215, LOC106317225, LOC106317241,
LOC106317258, LOC106317259, LOC106317301, LOC106317307, LOC106317324, LOC106317325, LOC106317330, LOC106317354, LOC106317370, LOC106317375, LOC106317382, LOC106317384, LOC106317385, LOC106317387, LOC106317398, LOC106317417, LOC106317429, LOC106317446, LOC106317448, LOC106317468, LOC106317471, LOC106317474, LOC106317492, LOC106317504, LOC106317508,
LOC106317516, LOC106317518, LOC106317532, LOC106317568, LOC106317576, LOC106317587, LOC106317602, LOC106317607, LOC106317632, LOC106317633, LOC106317642, LOC106317649, LOC106317661, LOC106317675, LOC106317687, LOC106317692, LOC106317704, LOC106317710, LOC106317725, LOC106317739, LOC106317743, LOC106317748, LOC106317752, LOC106317771, LOC106317778,
LOC106317781, LOC106317818, LOC106317821, LOC106317843, LOC106317844, LOC106317849, LOC106317875, LOC106317877, LOC106317898, LOC106317916, LOC106317936, LOC106317945, LOC106317950, LOC106317955, LOC106317976, LOC106317978, LOC106317992, LOC106318008, LOC106318013, LOC106318016, LOC106318031, LOC106318043, LOC106318064, LOC106318080, LOC106318086,
LOC106318098, LOC106318105, LOC106318111, LOC106318121, LOC106318134, LOC106318146, LOC106318147, LOC106318165, LOC106318169, LOC106318175, LOC106318187, LOC106318194, LOC106318217, LOC106318218, LOC106318231, LOC106318245, LOC106318250, LOC106318282, LOC106318283, LOC106318284, LOC106318300, LOC106318314, LOC106318333, LOC106318334, LOC106318360,
LOC106318377, LOC106318391, LOC106318395, LOC106318400, LOC106318403, LOC106318413, LOC106318456, LOC106318487, LOC106318502, LOC106318527, LOC106318529, LOC106318565, LOC106318576, LOC106318585, LOC106318589, LOC106318604, LOC106318606, LOC106318636, LOC106318650, LOC106318702, LOC106318720, LOC106318750, LOC106318751, LOC106318772, LOC106318776,
LOC106318778, LOC106318816, LOC106318817, LOC106318818, LOC106318826, LOC106318827, LOC106318853, LOC106318864, LOC106318867, LOC106318870, LOC106318879, LOC106318881, LOC106318897, LOC106318907, LOC106318916, LOC106318921, LOC106318931, LOC106318946, LOC106318959, LOC106318974, LOC106318987, LOC106319004, LOC106319011, LOC106319043, LOC106319054,
LOC106319070, LOC106319073, LOC106319075, LOC106319087, LOC106319143, LOC106319147, LOC106319158, LOC106319168, LOC106319172, LOC106319177, LOC106319184, LOC106319202, LOC106319212, LOC106319216, LOC106319220, LOC106319245, LOC106319247, LOC106319250, LOC106319269, LOC106319278, LOC106319279, LOC106319287, LOC106319311, LOC106319312, LOC106319317,
LOC106319324, LOC106319335, LOC106319352, LOC106319362, LOC106319367, LOC106319375, LOC106319379, LOC106319409, LOC106319442, LOC106319448, LOC106319449, LOC106319463, LOC106319464, LOC106319477, LOC106319485, LOC106319495, LOC106319526, LOC106319540, LOC106319554, LOC106319555, LOC106319562, LOC106319566, LOC106319567, LOC106319575, LOC106319579,
LOC106319583, LOC106319599, LOC106319602, LOC106319607, LOC106319609, LOC106319610, LOC106319633, LOC106319704, LOC106319713, LOC106319720, LOC106319722, LOC106319726, LOC106319733, LOC106319734, LOC106319753, LOC106319791, LOC106319798, LOC106319805, LOC106319817, LOC106319824, LOC106319844, LOC106319877, LOC106319878, LOC106319886, LOC106319888,
LOC106319892, LOC106319909, LOC106319912, LOC106319917, LOC106319949, LOC106319969, LOC106319973, LOC106319979, LOC106319989, LOC106319992, LOC106320013, LOC106320019, LOC106320021, LOC106320033, LOC106320037, LOC106320042, LOC106320080, LOC106320087, LOC106320093, LOC106320114, LOC106320115, LOC106320122, LOC106320137, LOC106320144, LOC106320176,
LOC106320177, LOC106320199, LOC106320235, LOC106320236, LOC106320247, LOC106320269, LOC106320278, LOC106320286, LOC106320288, LOC106320290, LOC106320292, LOC106320293, LOC106320297, LOC106320314, LOC106320341, LOC106320347, LOC106320364, LOC106320366, LOC106320385, LOC106320390, LOC106320399, LOC106320405, LOC106320408, LOC106320419, LOC106320421,
LOC106320423, LOC106320424, LOC106320434, LOC106320454, LOC106320462, LOC106320464, LOC106320471, LOC106320482, LOC106320488, LOC106320492, LOC106320493, LOC106320499, LOC106320502, LOC106320519, LOC106320521, LOC106320527, LOC106320530, LOC106320533, LOC106320547, LOC106320559, LOC106320572, LOC106320576, LOC106320580, LOC106320587, LOC106320588,
LOC106320605, LOC106320610, LOC106320612, LOC106320619, LOC106320620, LOC106320641, LOC106320650, LOC106320661, LOC106320664, LOC106320685, LOC106320687, LOC106320696, LOC106320702, LOC106320705, LOC106320714, LOC106320722, LOC106320724, LOC106320725, LOC106320734, LOC106320742, LOC106320752, LOC106320773, LOC106320779, LOC106320782, LOC106320793,
LOC106320796, LOC106320813, LOC106320823, LOC106320832, LOC106320845, LOC106320893, LOC106320896, LOC106320902, LOC106320903, LOC106320916, LOC106320922, LOC106320929, LOC106320940, LOC106320948, LOC106320969, LOC106320970, LOC106320971, LOC106320976, LOC106320987, LOC106320998, LOC106321002, LOC106321012, LOC106321027, LOC106321043, LOC106321044,
LOC106321069, LOC106321075, LOC106321083, LOC106321130, LOC106321136, LOC106321140, LOC106321148, LOC106321163, LOC106321166, LOC106321168, LOC106321181, LOC106321208, LOC106321212, LOC106321222, LOC106321247, LOC106321252, LOC106321254, LOC106321256, LOC106321258, LOC106321262, LOC106321275, LOC106321289, LOC106321293, LOC106321299, LOC106321316,
LOC106321327, LOC106321343, LOC106321382, LOC106321389, LOC106321474, LOC106321483, LOC106321493, LOC106321497, LOC106321503, LOC106321504, LOC106321517, LOC106321524, LOC106321545, LOC106321557, LOC106321566, LOC106321590, LOC106321597, LOC106321598, LOC106321601, LOC106321618, LOC106321684, LOC106321737, LOC106321743, LOC106321747, LOC106321748,
LOC106321782, LOC106321800, LOC106321806, LOC106321824, LOC106321837, LOC106321898, LOC106321980, LOC106322013, LOC106322043, LOC106322060, LOC106322123, LOC106322175, LOC106322211, LOC106322241, LOC106322307, LOC106322406, LOC106322458, LOC106322463, LOC106322476, LOC106322478, LOC106322486, LOC106322488, LOC106322501, LOC106322509, LOC106322514,
LOC106322521, LOC106322531, LOC106322552, LOC106322569, LOC106322572, LOC106322583, LOC106322614, LOC106322615, LOC106322620, LOC106322622, LOC106322624, LOC106322634, LOC106322654, LOC106322657, LOC106322660, LOC106322663, LOC106322693, LOC106322699, LOC106322721, LOC106322728, LOC106322743, LOC106322746, LOC106322776, LOC106322778, LOC106322783,
LOC106322784, LOC106322793, LOC106322814, LOC106322818, LOC106322823, LOC106322844, LOC106322853, LOC106322855, LOC106322882, LOC106322895, LOC106322901, LOC106322908, LOC106322911, LOC106322913, LOC106322950, LOC106322984, LOC106322990, LOC106322993, LOC106322995, LOC106323013, LOC106323041, LOC106323109, LOC106323125, LOC106323129, LOC106323147,
LOC106323157, LOC106323168, LOC106323210, LOC106323211, LOC106323243, LOC106323247, LOC106323281, LOC106323283, LOC106323306, LOC106323311, LOC106323314, LOC106323316, LOC106323333, LOC106323367, LOC106323389, LOC106323391, LOC106323407, LOC106323415, LOC106323427, LOC106323433, LOC106323436, LOC106323445, LOC106323451, LOC106323463, LOC106323468,
LOC106323476, LOC106323489, LOC106323508, LOC106323519, LOC106323550, LOC106323569, LOC106323598, LOC106323601, LOC106323602, LOC106323606, LOC106323621, LOC106323645, LOC106323673, LOC106323681, LOC106323688, LOC106323697, LOC106323698, LOC106323707, LOC106323709, LOC106323719, LOC106323738, LOC106323743, LOC106323753, LOC106323759, LOC106323768,
LOC106323773, LOC106323788, LOC106323810, LOC106323817, LOC106323818, LOC106323820, LOC106323837, LOC106323839, LOC106323841, LOC106323845, LOC106323849, LOC106323857, LOC106323901, LOC106323906, LOC106323910, LOC106323912, LOC106323915, LOC106323925, LOC106323939, LOC106323940, LOC106323947, LOC106323954, LOC106323955, LOC106323962, LOC106323989,
LOC106323991, LOC106324006, LOC106324012, LOC106324032, LOC106324034, LOC106324045, LOC106324046, LOC106324052, LOC106324060, LOC106324065, LOC106324084, LOC106324087, LOC106324089, LOC106324093, LOC106324112, LOC106324119, LOC106324132, LOC106324136, LOC106324147, LOC106324160, LOC106324168, LOC106324174, LOC106324216, LOC106324220, LOC106324227,
LOC106324233, LOC106324249, LOC106324286, LOC106324296, LOC106324311, LOC106324322, LOC106324339, LOC106324341, LOC106324358, LOC106324366, LOC106324370, LOC106324372, LOC106324402, LOC106324415, LOC106324423, LOC106324441, LOC106324467, LOC106324477, LOC106324527, LOC106324532, LOC106324533, LOC106324548, LOC106324561, LOC106324573, LOC106324610,
LOC106324634, LOC106324655, LOC106324676, LOC106324679, LOC106324682, LOC106324683, LOC106324696, LOC106324697, LOC106324728, LOC106324731, LOC106324755, LOC106324765, LOC106324766, LOC106324768, LOC106324779, LOC106324781, LOC106324797, LOC106324805, LOC106324821, LOC106324877, LOC106324879, LOC106324904, LOC106324917, LOC106324923, LOC106324927,
LOC106324944, LOC106324947, LOC106324951, LOC106324961, LOC106324990, LOC106325006, LOC106325011, LOC106325025, LOC106325031, LOC106325034, LOC106325038, LOC106325053, LOC106325058, LOC106325063, LOC106325076, LOC106325099, LOC106325123, LOC106325129, LOC106325131, LOC106325141, LOC106325150, LOC106325173, LOC106325187, LOC106325188, LOC106325194,
LOC106325248, LOC106325250, LOC106325256, LOC106325270, LOC106325273, LOC106325282, LOC106325286, LOC106325294, LOC106325305, LOC106325325, LOC106325332, LOC106325352, LOC106325359, LOC106325365, LOC106325384, LOC106325392, LOC106325414, LOC106325437, LOC106325446, LOC106325456, LOC106325474, LOC106325483, LOC106325497, LOC106325508, LOC106325539,
LOC106325557, LOC106325583, LOC106325589, LOC106325597, LOC106325606, LOC106325628, LOC106325646, LOC106325672, LOC106325674, LOC106325690, LOC106325692, LOC106325700, LOC106325707, LOC106325744, LOC106325750, LOC106325764, LOC106325783, LOC106325794, LOC106325810, LOC106325820, LOC106325868, LOC106325877, LOC106325887, LOC106325903, LOC106325904,
LOC106325911, LOC106325916, LOC106325929, LOC106325933, LOC106325943, LOC106325944, LOC106325945, LOC106325949, LOC106325953, LOC106325961, LOC106325976, LOC106325986, LOC106325991, LOC106325994, LOC106326009, LOC106326013, LOC106326021, LOC106326050, LOC106326053, LOC106326058, LOC106326112, LOC106326114, LOC106326116, LOC106326135, LOC106326156,
LOC106326163, LOC106326168, LOC106326169, LOC106326170, LOC106326193, LOC106326198, LOC106326203, LOC106326215, LOC106326223, LOC106326234, LOC106326250, LOC106326262, LOC106326270, LOC106326271, LOC106326275, LOC106326276, LOC106326279, LOC106326284, LOC106326311, LOC106326324, LOC106326333, LOC106326336, LOC106326342, LOC106326343, LOC106326346,
LOC106326370, LOC106326373, LOC106326409, LOC106326434, LOC106326444, LOC106326470, LOC106326489, LOC106326500, LOC106326519, LOC106326520, LOC106326523, LOC106326529, LOC106326542, LOC106326575, LOC106326580, LOC106326586, LOC106326597, LOC106326601, LOC106326623, LOC106326624, LOC106326628, LOC106326631, LOC106326632, LOC106326635, LOC106326659,
LOC106326661, LOC106326662, LOC106326663, LOC106326668, LOC106326675, LOC106326692, LOC106326703, LOC106326716, LOC106326722, LOC106326733, LOC106326742, LOC106326749, LOC106326771, LOC106326786, LOC106326787, LOC106326789, LOC106326798, LOC106326820, LOC106326834, LOC106326853, LOC106326858, LOC106326859, LOC106326862, LOC106326872, LOC106326882,
LOC106326895, LOC106326896, LOC106326907, LOC106326913, LOC106326934, LOC106326939, LOC106326942, LOC106326947, LOC106327004, LOC106327006, LOC106327009, LOC106327027, LOC106327034, LOC106327053, LOC106327057, LOC106327063, LOC106327103, LOC106327114, LOC106327118, LOC106327155, LOC106327164, LOC106327165, LOC106327181, LOC106327205, LOC106327208,
LOC106327233, LOC106327242, LOC106327251, LOC106327259, LOC106327290, LOC106327299, LOC106327307, LOC106327313, LOC106327324, LOC106327342, LOC106327350, LOC106327352, LOC106327378, LOC106327387, LOC106327398, LOC106327402, LOC106327411, LOC106327412, LOC106327437, LOC106327438, LOC106327454, LOC106327465, LOC106327470, LOC106327480, LOC106327494,
LOC106327508, LOC106327520, LOC106327533, LOC106327537, LOC106327547, LOC106327570, LOC106327587, LOC106327596, LOC106327602, LOC106327610, LOC106327624, LOC106327627, LOC106327631, LOC106327652, LOC106327659, LOC106327664, LOC106327669, LOC106327704, LOC106327710, LOC106327747, LOC106327775, LOC106327780, LOC106327807, LOC106327840, LOC106327848,
LOC106327856, LOC106327885, LOC106327918, LOC106327920, LOC106327921, LOC106327930, LOC106327950, LOC106327955, LOC106327987, LOC106327998, LOC106328010, LOC106328011, LOC106328024, LOC106328038, LOC106328045, LOC106328050, LOC106328055, LOC106328056, LOC106328069, LOC106328073, LOC106328080, LOC106328096, LOC106328119, LOC106328120, LOC106328122,
LOC106328126, LOC106328142, LOC106328143, LOC106328160, LOC106328165, LOC106328191, LOC106328193, LOC106328246, LOC106328283, LOC106328329, LOC106328354, LOC106328358, LOC106328390, LOC106328413, LOC106328414, LOC106328415, LOC106328436, LOC106328438, LOC106328439, LOC106328449, LOC106328452, LOC106328470, LOC106328476, LOC106328489, LOC106328500
